One subsystem of EMBL GEMs Halofilum ochraceum XJ16, a genome-scale metabolic model of Halofilum ochraceum XJ16: 11 reactions and 6 genes.
The model file names no subsystems; reactions are grouped by the subsystem or pathway that their identifiers have in BiGG, VMH, KEGG or MetaCyc, so a group may be only a fragment of its pathway.

1. Arginase, EC 3.5.3.1
   L-Arginine + H2O => Urea + L Ornithine  (cytosol)
   Genes: WP_070987175.1

2. Ornithine transaminase, EC 2.6.1.13
   2-Oxoglutarate + L Ornithine => L-Glutamate + L-Glutamate 5-semialdehyde  (cytosol)
   Genes: WP_070988207.1

3. Histidinol phosphate transaminase, EC 2.6.1.9
   L-Glutamate + 3-(Imidazol-4-yl)-2-oxopropyl phosphate => 2-Oxoglutarate + H+ + L-Histidinol phosphate  (cytosol)
   Genes: WP_070987791.1

4. Dihydroxy acid dehydratase  2 3 dihydroxy 3 methylpentanoate
   (R)-2,3-Dihydroxy-3-methylpentanoate => H2O + R 2 Oxo 3 methylpentanoate  (cytosol)

5. Isoleucine dehydrogenase, EC 1.4.1.20, 1.4.1.9
   H2O + L-Isoleucine + NAD+ <=> H+ + NADH + Ammonium + R 2 Oxo 3 methylpentanoate  (cytosol)
   Genes: WP_070988284.1

6. Imidazolonepropionase, EC 3.5.2, 3.5.2.7
   H2O + 4-Imidazolone-5-propanoate => N-Formimidoyl-L-glutamate  (cytosol)

7. Methylmalonate semialdehyde dehydrogenase  acylating
   CoA + NAD+ + S Methylmalonate semialdehyde => CO2 + NADH + Propanoyl-CoA  (cytosol)

8. O succinylhomoserine lyase  methanethiol, EC 4.2.99.9
   O-Succinyl-L-homoserine + Methanethiol => H+ + L-Methionine + Succinate  (cytosol)

9. L methionine S oxide reductase  H2O2
   Hydrogen peroxide + L-Methionine => H2O + L Methionine S oxide  (cytosol)
   Genes: WP_067562762.1

10. L methionine S oxide reductase  trdrd, EC 1.8.4.13, 1.8.4.14
   Reduced thioredoxin + L Methionine S oxide => H2O + L-Methionine + Oxidized thioredoxin  (cytosol)
   Genes: WP_067562762.1

11. Tryptophanase  L cysteine, EC 4.4.1.1, 4.4.1.28, 4.4.1.8
   L-Cysteine + H2O => H+ + Hydrogen sulfide + Ammonium + Pyruvate  (cytosol)
   Genes: WP_070987512.1

Subsystem: Amino acids and related molecules